L-methionine biosynthesis via de novo pathway in Gillisella terrae

Class: Amino-acid biosynthesis. Proteins placed by automatic annotation (unreviewed entries).

Sub-pathway: L-homocysteine from O-succinyl-L-homoserine
Step 1 of 1. Genes: metZ (E6C51_07545, A0A4S3ZXY3)
  O-succinyl-L-homoserine + hydrogen sulfide = L-homocysteine + succinate [RHEA:27826]

Sub-pathway: L-homoserine from L-aspartate
Step 1 of 3: aspartate kinase (EC 2.7.2.4). Genes: E6C51_09560 (A0A4S3ZWX1)
  L-aspartate + ATP = 4-phospho-L-aspartate + ADP [RHEA:23776]
Step 2 of 3: aspartate-semialdehyde dehydrogenase (EC 1.2.1.11). Genes: asd (E6C51_11160, A0A4S3ZWP4)
  L-aspartate 4-semialdehyde + phosphate + NADP(+) = 4-phospho-L-aspartate + NADPH + H(+) [RHEA:24284]

Sub-pathway: L-methionine from L-homocysteine (MetH route)
Step 1 of 1: methionine synthase (EC 2.1.1.13). Genes: metH (E6C51_01750, A0A4S4A5N9)
  (6S)-5-methyl-5,6,7,8-tetrahydrofolate + L-homocysteine = (6S)-5,6,7,8-tetrahydrofolate + L-methionine [RHEA:11172]

Sub-pathway: O-acetyl-L-homoserine from L-homoserine
Step 1 of 1: homoserine O-acetyltransferase (EC 2.3.1.31). Genes: metAA (E6C51_10705, A0A4S3ZX49)
  L-homoserine + acetyl-CoA = O-acetyl-L-homoserine + CoA [RHEA:13701]

Not placed at a step:
Other members. Genes: E6C51_02830 (A0A4S4A6K7)
